A KEGG organism pathway
Organism: Nostocales cyanobacterium HT-58-2 (Prokaryotes > Bacteria > Cyanobacteriota > unclassified Nostocales)
Genes are placed on KEGG's reference pathway by orthology. The organism may not use every step.

Reactions
- L-Asparaginyl-tRNA(Asn) => L-Aspartyl-tRNA(Asn). L-Asparaginyl-tRNA(Asn) + L-Glutamate + Orthophosphate + ADP <=> L-Aspartyl-tRNA(Asn) + L-Glutamine + ATP + H2O (R04212, EC 6.3.5.6). Catalysed by aspartyl-tRNA(Asn)/glutamyl-tRNA(Gln) amidotransferase subunit A: gatA (BZZ01_13450).
- Glutaminyl-tRNA => L-Glutamyl-tRNA(Gln). Glutaminyl-tRNA + L-Glutamate + Orthophosphate + ADP <=> L-Glutamyl-tRNA(Gln) + L-Glutamine + ATP + H2O (R03905, EC 6.3.5.7). Catalysed by aspartyl-tRNA(Asn)/glutamyl-tRNA(Gln) amidotransferase subunit A: gatA.
- L-Glutamate => L-Glutamyl-tRNA(Glu). tRNA(Glu) + L-Glutamate + ATP <=> L-Glutamyl-tRNA(Glu) + Diphosphate + AMP (R05578, EC 6.1.1.17). Catalysed by glutamyl-tRNA synthetase: BZZ01_31470.

Other genes on the map
- BZZ01_01255: tRNA-Ala [K14218]
- BZZ01_03105: tRNA-Ala [K14218]
- BZZ01_11755: tRNA-Ala [K14218]
- BZZ01_17610: tRNA-Ala [K14218]
- BZZ01_30200: tRNA-Ala [K14218]
- BZZ01_16025: tRNA-Arg [K14219]
- BZZ01_24220: tRNA-Arg [K14219]
- BZZ01_27310: tRNA-Arg [K14219]
- BZZ01_02465: tRNA-Asn [K14220]
- BZZ01_31465: tRNA-Asp [K14221]
- BZZ01_05130: tRNA-Cys [K14222]
- BZZ01_06865: tRNA-Gln [K14223]
- BZZ01_25930: tRNA-Glu [K14224]
- BZZ01_09480: tRNA-Gly [K14225]
- BZZ01_18255: tRNA-Gly [K14225]
- BZZ01_21755: tRNA-Gly [K14225]
- BZZ01_03975: tRNA-His [K14226]
- BZZ01_03110: tRNA-Ile [K14227]
- BZZ01_11760: tRNA-Ile [K14227]
- BZZ01_07020: tRNA-Leu [K14228]
- BZZ01_07035: tRNA-Leu [K14228]
- BZZ01_27385: tRNA-Leu [K14228]
- BZZ01_30605: tRNA-Leu [K14228]
- BZZ01_18470: tRNA-Lys [K14229]
- BZZ01_06045: tRNA-Met [K14230]
- BZZ01_15890: tRNA-Met [K14230]
- BZZ01_16540: tRNA-Met [K14230]
- BZZ01_29895: tRNA-Phe [K14231]
- BZZ01_02030: tRNA-Pro [K14232]
- BZZ01_07420: tRNA-Pro [K14232]
- BZZ01_30030: tRNA-Pro [K14232]
- BZZ01_11870: tRNA-Ser [K14233]
- BZZ01_18030: tRNA-Ser [K14233]
- BZZ01_19170: tRNA-Ser [K14233]
- BZZ01_24135: tRNA-Ser [K14233]
- BZZ01_21290: tRNA-Thr [K14234]
- BZZ01_25355: tRNA-Thr [K14234]
- BZZ01_26390: tRNA-Thr [K14234]
- BZZ01_20740: tRNA-Trp [K14235]
- BZZ01_21295: tRNA-Tyr [K14236]
- BZZ01_03350: tRNA-Val [K14237]
- BZZ01_25470: tRNA-Val [K14237]
- BZZ01_26835: tRNA-Val [K14237]
- BZZ01_14330: glutaminyl-tRNA synthase (glutamine-hydrolyzing) subunit
- BZZ01_11205: asparaginyl/glutamyl-tRNA amidotransferase subunit

Name of this pathway: Aminoacyl-tRNA biosynthesis - Nostocales cyanobacterium HT-58-2
KEGG pathway ncn00970
Class: Genetic Information Processing > Translation
